Starch and sucrose metabolism - Aeoliella mucimassa
KEGG pathway amuc00500
Organism: Aeoliella mucimassa (Prokaryotes > Bacteria > Planctomycetota > Aeoliella)
Projected from a reference pathway through KEGG orthologs, so not all of it need apply to this organism.
Only part of this genome's gene assignments is listed here.
Class: Metabolism > Carbohydrate metabolism

Glycogen biosynthesis, glucose-1P => glycogen/starch (module M00854, complete in this genome):
Step 1: D-Glucose 1-phosphate => UDP-glucose. Reaction R00289.
Step 2: UDP-glucose => Amylose. Reaction R00292.
Step 3: From the substrate of step 1: D-Glucose 1-phosphate => ADP-glucose. ATP + D-Glucose 1-phosphate <=> Diphosphate + ADP-glucose (R00948, EC 2.7.7.27). Catalysed by glucose-1-phosphate adenylyltransferase: glgC_1 (Pan181_40470), glgC_2 (Pan181_54000).
Step 4: ADP-glucose => Amylose. ADP-glucose + Amylose <=> ADP + Amylose (R02421, EC 2.4.1.21). Catalysed by starch synthase: glgA (Pan181_05100).
Step 5: Amylose <=> Starch (R02110, EC 2.4.1.18). Catalysed by 1,4-alpha-glucan branching enzyme: glgB_1 (Pan181_04850), glgB_2 (Pan181_41860), glgB_3 (Pan181_53020).

Trehalose biosynthesis, D-glucose-1P => trehalose (module M00565, partly present):
Step 1: D-Glucose 1-phosphate => ADP-glucose. Reaction R00948 (glgC_1, glgC_2), as in step 3 of module M00854.
Step 2: ADP-glucose => Amylose. Reaction R02421 (glgA), as in step 4 of module M00854.
Step 3: Amylose => Starch. Reaction R02110 (glgB_1, glgB_2, glgB_3), as in step 5 of module M00854.
Step 4: Starch => Maltodextrin. Starch + n H2O <=> (n+1) Maltodextrin (R11261, EC 3.2.1.68). Catalysed by isoamylase: glgX (Pan181_41680).
Step 5: Maltodextrin <=> 1-alpha-D-[(1->4)-alpha-D-Glucosyl](n-1)-alpha-D-glucopyranoside. Reaction R01824.
Step 6: 1-alpha-D-[(1->4)-alpha-D-Glucosyl](n-1)-alpha-D-glucopyranoside => alpha,alpha-Trehalose. 1-alpha-D-[(1->4)-alpha-D-Glucosyl](n-1)-alpha-D-glucopyranoside + H2O <=> alpha,alpha-Trehalose + Maltodextrin (R11256, EC 3.2.1.141). Catalysed by maltooligosyltrehalose trehalohydrolase: treZ (Pan181_31580).

Glycogen degradation, glycogen => glucose-6P (module M00855, partly present):
Step 1: Starch => D-Glucose 1-phosphate. Starch + Orthophosphate <=> Amylose + D-Glucose 1-phosphate (R02111, EC 2.4.1.1). Catalysed by glycogen phosphorylase: malP (Pan181_07680); 4-alpha-glucanotransferase: amyA (Pan181_06440).
Step 2: D-Glucose 1-phosphate <=> D-Glucose 6-phosphate (R08639, EC 5.4.2.2). Catalysed by phosphoglucomutase: pgcA (Pan181_43190).

Further reactions:
* D-Glucose => D-Glucose 6-phosphate. ATP + D-Glucose <=> ADP + D-Glucose 6-phosphate (R00299, EC 2.7.1.2). Catalysed by glucokinase: nagK (Pan181_22140), glcK (Pan181_52530), Pan181_53730.
* D-Glucose 6-phosphate <=> D-Fructose 6-phosphate (R00771, EC 5.3.1.9). Catalysed by glucose-6-phosphate isomerase: pgi (Pan181_22020).
* Cellulose => Cellodextrin. Cellulose + H2O <=> Cellulose + Cellodextrin (R11307, EC 3.2.1.4). Catalysed by endoglucanase: celA (Pan181_37660).
* Cellodextrin <=> Cellobiose (R11308, EC 3.2.1.4). Catalysed by endoglucanase: celA.
* Starch <=> Dextrin + Maltose (R02112, EC 3.2.1.133). Catalysed by cyclomaltodextrinase / maltogenic alpha-amylase / neopullulanase: nplT (Pan181_03650).
* Maltose => D-Glucose + Amylose. Amylose + n D-Glucose <=> n Maltose (R05196, EC 2.4.1.25). Catalysed by 4-alpha-glucanotransferase: amyA.
* Cyclomaltodextrin => Maltodextrin. Cyclomaltodextrin + H2O <=> Maltodextrin (R03122, EC 3.2.1.54). Catalysed by cyclomaltodextrinase / maltogenic alpha-amylase / neopullulanase: nplT.
* Maltodextrin => Maltose. Maltodextrin + H2O <=> Maltose (R11262, EC 3.2.1.133). Catalysed by cyclomaltodextrinase / maltogenic alpha-amylase / neopullulanase: nplT.
* UDP-glucose => Sucrose 6'-phosphate. UDP-glucose + D-Fructose 6-phosphate <=> UDP + Sucrose 6'-phosphate (R00766, EC 2.4.1.14). Catalysed by sucrose-phosphate synthase: mfpsA_2 (Pan181_07020).
* D-Fructose => D-Fructose 6-phosphate. ATP + D-Fructose <=> ADP + D-Fructose 6-phosphate (R00760, EC 2.7.1.4). Catalysed by fructokinase: Pan181_38160.
* D-Fructose + UDP-glucose => Sucrose. UDP-glucose + D-Fructose <=> UDP + Sucrose (R00806, EC 2.4.1.13). Catalysed by sucrose synthase: mfpsA_1 (Pan181_07010).

Modules complete in this genome:
* Glycogen biosynthesis, glucose-1P => glycogen/starch (M00854)
